Pathway: Ribosome - Pauljensenia hongkongensis
KEGG pathway phon03010
Organism: Pauljensenia hongkongensis (Prokaryotes > Bacteria > Actinomycetota > Pauljensenia)
Projected from a reference pathway through KEGG orthologs, so not all of it need apply to this organism.
Only part of this genome's gene assignments is listed here.
Class: Genetic Information Processing > Translation

Genes:
- BH719_02305: 23S ribosomal RNA [K01980]
- BH719_08780: 50S ribosomal protein L10 [K02864]
- BH719_04470: 50S ribosomal protein L30 [K02907]
- BH719_04440: 50S ribosomal protein L36 [K02919]
- BH719_04500: 50S ribosomal protein L5 [K02931]
- rpsN (BH719_04495): small subunit ribosomal protein S14 [K02954]
- BH719_04475: 30S ribosomal protein S5 [K02988]
